Organism: Hymenobacter daecheongensis DSM 21074. Proteins placed by automatic annotation (unreviewed entries).

Sub-pathway: 7,8-diaminononanoate from 8-amino-7-oxononanoate (SAM route)
Step 1 of 1: adenosylmethionine--8-amino-7-oxononanoate transaminase (EC 2.6.1.62). Genes: bioA (SAMN02745146_3432, A0A1M6KH15)
  (8S)-8-amino-7-oxononanoate + S-adenosyl-L-methionine = S-adenosyl-4-methylsulfanyl-2-oxobutanoate + (7R,8S)-7,8-diammoniononanoate [RHEA:16861]

Sub-pathway: biotin from 7,8-diaminononanoate
Step 1 of 2: dethiobiotin synthase (EC 6.3.3.3). Genes: bioD (SAMN02745146_3431, A0A1M6KGU5)
  (7R,8S)-7,8-diammoniononanoate + CO2 + ATP = (4R,5S)-dethiobiotin + ADP + phosphate + 3 H(+) [RHEA:15805]
Step 2 of 2: biotin synthase (EC 2.8.1.6). Genes: bioB (SAMN02745146_3428, A0A1M6KGI4)
  (4R,5S)-dethiobiotin + (sulfur carrier)-SH + 2 reduced [2Fe-2S]-[ferredoxin] + 2 S-adenosyl-L-methionine = (sulfur carrier)-H + biotin + 2 5'-deoxyadenosine + 2 L-methionine + 2 oxidized [2Fe-2S]-[ferredoxin] [RHEA:22060]

Pathway: biotin biosynthesis (cofactor biosynthesis) in Hymenobacter daecheongensis DSM 21074.
